A KEGG organism pathway
Organism: Harmonia axyridis (harlequin ladybird) (Eukaryotes > Animals > Insects > Coleoptera)
Derived from the reference map by orthology, which does not show that the pathway is active here.
Only part of this genome's gene assignments is listed here.

## Interactions and regulation (reference wiring, genes placed by orthology)
123679127 [FADD] activates 123680061 [CASP8].
123681875 [SEPT4] inhibits Diap2.
Diap2 inhibits 123672942 [CASP3].
wgn indirectly activates bsk.
bsk indirectly activates 123673629 [APAF1].
123673629 [APAF1] activates 123680059 [DRONC].

## Genes
123673629: apoptotic protease-activating factor [K02084]
123672942: caspase 3 [K02187; EC 3.4.22.56]
123679127: FAS-associated death domain protein [K02373]
123680061: caspase 8 [K04398; EC 3.4.22.61]
bsk (123682618): stress-activated protein kinase JNK isoform X1 [K04440; EC 2.7.11.24]
123675150: beclin [K08334]
Bruce (123685642): baculoviral IAP repeat-containing protein 6 (apollon) [K10586; EC 2.3.2.23]
Diap2 (123680422): baculoviral IAP repeat-containing protein 2/3 [K16060]
wgn (123684413): wengen [K16679]
123681875: septin 4 [K16943]
123680059: caspase Dronc [K20009; EC 3.4.22.-]

This pathway is Apoptosis - multiple species - Harmonia axyridis (harlequin ladybird).
KEGG pathway haxr04215
Class: Cellular Processes > Cell growth and death
